NADH dehydrogenase in Ectothiorhodospira BSL-9

Genome GCF_001632845.1 (Gammaproteobacteria); 14 of 15 orthologous groups present.

- NuoB, NADH:ubiquinone oxidoreductase 20 kD subunit (chain B) or related Fe-S oxidoreductase (COG0377; EC 7.1.1.2): ECTOBSL9_RS00765 (WP_025280937.1, 158 aa)
  a ubiquinone + NADH + 5 H(+)(in) = a ubiquinol + NAD(+) + 4 H(+)(out)
- NuoD, NADH:ubiquinone oxidoreductase 49 kD subunit (chain D) (COG0649; EC 7.1.1.2): ECTOBSL9_RS00755 (WP_063463458.1, 417 aa)
  a ubiquinone + NADH + 5 H(+)(in) = a ubiquinol + NAD(+) + 4 H(+)(out)
- NuoK, NADH:ubiquinone oxidoreductase subunit 11 or 4L (chain K) (COG0713; EC 7.1.1.2): ECTOBSL9_RS00720 (WP_025280946.1, 101 aa)
  a ubiquinone + NADH + 5 H(+)(in) = a ubiquinol + NAD(+) + 4 H(+)(out)
- NuoA, NADH:ubiquinone oxidoreductase subunit 3 (chain A) (COG0838; EC 7.1.1.2): ECTOBSL9_RS00770 (WP_063463460.1, 118 aa)
  a ubiquinone + NADH + 5 H(+)(in) = a ubiquinol + NAD(+) + 4 H(+)(out)
- NuoJ, NADH:ubiquinone oxidoreductase subunit 6 (chain J) (COG0839; EC 7.1.1.2): ECTOBSL9_RS00725 (WP_063463453.1, 199 aa)
  a ubiquinone + NADH + 5 H(+)(in) = a ubiquinol + NAD(+) + 4 H(+)(out)
- NuoC, NADH:ubiquinone oxidoreductase 27 kD subunit (chain C) (COG0852; EC 7.1.1.2): ECTOBSL9_RS00760 (WP_063463459.1, 241 aa)
  a ubiquinone + NADH + 5 H(+)(in) = a ubiquinol + NAD(+) + 4 H(+)(out)
- NuoH, NADH:ubiquinone oxidoreductase subunit 1 (chain H) (COG1005; EC 7.1.1.2): ECTOBSL9_RS00735 (WP_025280943.1, 354 aa)
  a ubiquinone + NADH + 5 H(+)(in) = a ubiquinol + NAD(+) + 4 H(+)(out)
- NuoN, NADH:ubiquinone oxidoreductase subunit 2 (chain N) (COG1007; EC 7.1.1.2): ECTOBSL9_RS00705 (WP_063463450.1, 481 aa)
  a ubiquinone + NADH + 5 H(+)(in) = a ubiquinol + NAD(+) + 4 H(+)(out)
- NuoM, NADH:ubiquinone oxidoreductase subunit 4 (chain M) (COG1008; EC 7.1.1.2): ECTOBSL9_RS00710 (WP_063463451.1, 504 aa)
  a ubiquinone + NADH + 5 H(+)(in) = a ubiquinol + NAD(+) + 4 H(+)(out)
- NuoL, Membrane H+-translocase/NADH:ubiquinone oxidoreductase subunit 5 (chain L)/Multisubunit Na+/H+ antiporter, MnhA subunit (COG1009; EC 7.1.1.2): ECTOBSL9_RS00715 (WP_063463452.1, 665 aa), ECTOBSL9_RS01630 (WP_063463589.1, 767 aa)
  a ubiquinone + NADH + 5 H(+)(in) = a ubiquinol + NAD(+) + 4 H(+)(out)
- NuoG, NADH dehydrogenase/NADH:ubiquinone oxidoreductase 75 kD subunit (chain G) (COG1034; EC 7.1.1.2): ECTOBSL9_RS00740 (WP_063463455.1, 794 aa)
  a ubiquinone + NADH + 5 H(+)(in) = a ubiquinol + NAD(+) + 4 H(+)(out)
- NuoI, Formate hydrogenlyase subunit 6/NADH:ubiquinone oxidoreductase 23 kD subunit (chain I) (COG1143; EC 7.1.1.2): ECTOBSL9_RS00730 (WP_063463454.1, 163 aa)
  a ubiquinone + NADH + 5 H(+)(in) = a ubiquinol + NAD(+) + 4 H(+)(out)
- NuoF, NADH:ubiquinone oxidoreductase, NADH-binding 51 kD subunit (chain F) (COG1894; EC 7.1.1.2): ECTOBSL9_RS00745 (WP_063463456.1, 426 aa)
  a ubiquinone + NADH + 5 H(+)(in) = a ubiquinol + NAD(+) + 4 H(+)(out)
- NuoE, NADH:ubiquinone oxidoreductase 24 kD subunit (chain E) (COG1905; EC 7.1.1.2): ECTOBSL9_RS00750 (WP_063463457.1, 168 aa)
  a ubiquinone + NADH + 5 H(+)(in) = a ubiquinol + NAD(+) + 4 H(+)(out)
Not found in this genome: NDUFA12 (COG3761)
